GDP-alpha-D-mannose biosynthesis in Lutzomyia longipalpis

Class: Nucleotide-sugar biosynthesis. Proteins placed by automatic annotation (unreviewed entries).

Sub-pathway: alpha-D-mannose 1-phosphate from D-fructose 6-phosphate
Step 1 of 2: mannose-6-phosphate isomerase (EC 5.3.1.8). Genes: LLOJ000155 (A0A1B0C8E3)
  D-mannose 6-phosphate = D-fructose 6-phosphate [RHEA:12356]
Step 2 of 2: phosphomannomutase (EC 5.4.2.8). Genes: LLOJ005377 (A0A1B0CL90), LLOJ008694 (A0A1B0CUQ9)
  alpha-D-mannose 1-phosphate = D-mannose 6-phosphate [RHEA:11140]

Not placed at a step:
Other members. Genes: LLOJ008229 (A0A1B0CTM9)
